# Cell cycle organisation > organellar DNA replication > single-stranded DNA (ssDNA) maintenance

Organism: Anthoceros agrestis
Source: MapMan bin assignment (PLAZA 5.0)

Cell cycle organisation > organellar DNA replication > single-stranded DNA (ssDNA) maintenance > ssDNA-binding protein (SSB) (1):
AagrBONN_evm.TU.Sc2ySwM_228.3063

Cell cycle organisation > organellar DNA replication > single-stranded DNA (ssDNA) maintenance > ssDNA-binding protein (OSB) (623):
AagrBONN_evm.TU.Sc2ySwM_228.3507, AagrBONN_evm.TU.Sc2ySwM_344.4178, AagrBONN_evm.TU.Sc2ySwM_228.54, AagrBONN_evm.TU.Sc2ySwM_344.5164, AagrBONN_evm.TU.Sc2ySwM_369.100, AagrBONN_evm.TU.Sc2ySwM_368.3261, AagrBONN_evm.TU.Sc2ySwM_369.360, AagrBONN_evm.TU.Sc2ySwM_369.16, AagrBONN_evm.TU.Sc2ySwM_228.1079, AagrBONN_evm.TU.Sc2ySwM_228.5038, AagrBONN_evm.TU.Sc2ySwM_344.3289, AagrBONN_evm.TU.Sc2ySwM_117.4017, AagrBONN_evm.TU.Sc2ySwM_369.143, AagrBONN_evm.TU.Sc2ySwM_340.514, AagrBONN_evm.TU.Sc2ySwM_344.233, AagrBONN_evm.TU.Sc2ySwM_340.1346, AagrBONN_evm.TU.Sc2ySwM_228.860, AagrBONN_evm.TU.Sc2ySwM_340.522, AagrBONN_evm.TU.Sc2ySwM_228.2894, AagrBONN_evm.TU.Sc2ySwM_340.1661, AagrBONN_evm.TU.Sc2ySwM_344.5593, AagrBONN_evm.TU.Sc2ySwM_344.5042, AagrBONN_evm.TU.Sc2ySwM_117.858, AagrBONN_evm.TU.Sc2ySwM_369.237, AagrBONN_evm.TU.Sc2ySwM_228.1510,
AagrBONN_evm.TU.Sc2ySwM_114.11, AagrBONN_evm.TU.Sc2ySwM_362.2043, AagrBONN_evm.TU.Sc2ySwM_228.5228, AagrBONN_evm.TU.Sc2ySwM_362.1023, AagrBONN_evm.TU.Sc2ySwM_362.563, AagrBONN_evm.TU.Sc2ySwM_340.519, AagrBONN_evm.TU.Sc2ySwM_362.89, AagrBONN_evm.TU.Sc2ySwM_276.5__6, AagrBONN_evm.TU.Sc2ySwM_368.2664, AagrBONN_evm.TU.Sc2ySwM_344.3286, AagrBONN_evm.TU.Sc2ySwM_228.5369, AagrBONN_evm.TU.Sc2ySwM_344.266, AagrBONN_evm.TU.Sc2ySwM_228.2459, AagrBONN_evm.TU.Sc2ySwM_362.1080, AagrBONN_evm.TU.Sc2ySwM_228.1811, AagrBONN_evm.TU.Sc2ySwM_344.41, AagrBONN_evm.TU.Sc2ySwM_362.843, AagrBONN_evm.TU.Sc2ySwM_344.57, AagrBONN_evm.TU.Sc2ySwM_344.804, AagrBONN_evm.TU.Sc2ySwM_369.36, AagrBONN_evm.TU.Sc2ySwM_344.803, AagrBONN_evm.TU.Sc2ySwM_114.20, AagrBONN_evm.TU.Sc2ySwM_344.2673, AagrBONN_evm.TU.Sc2ySwM_344.84, AagrBONN_evm.TU.Sc2ySwM_117.2359,
AagrBONN_evm.TU.Sc2ySwM_344.1670, AagrBONN_evm.TU.Sc2ySwM_228.5860, AagrBONN_evm.TU.Sc2ySwM_228.3425, AagrBONN_evm.TU.Sc2ySwM_117.2061, AagrBONN_evm.TU.Sc2ySwM_117.413, AagrBONN_evm.TU.Sc2ySwM_228.5775, AagrBONN_evm.TU.Sc2ySwM_344.5521, AagrBONN_evm.TU.Sc2ySwM_228.164, AagrBONN_evm.TU.Sc2ySwM_368.82, AagrBONN_evm.TU.Sc2ySwM_368.2395, AagrBONN_evm.TU.Sc2ySwM_340.513, AagrBONN_evm.TU.Sc2ySwM_340.693, AagrBONN_evm.TU.Sc2ySwM_368.2390, AagrBONN_evm.TU.Sc2ySwM_362.98, AagrBONN_evm.TU.Sc2ySwM_368.2406, AagrBONN_evm.TU.Sc2ySwM_228.5922, AagrBONN_evm.TU.Sc2ySwM_344.4424, AagrBONN_evm.TU.Sc2ySwM_228.4668, AagrBONN_evm.TU.Sc2ySwM_228.1964, AagrBONN_evm.TU.Sc2ySwM_368.988, AagrBONN_evm.TU.Sc2ySwM_369.25, AagrBONN_evm.TU.Sc2ySwM_228.1099, AagrBONN_evm.TU.Sc2ySwM_344.3785, AagrBONN_evm.TU.Sc2ySwM_344.5626, AagrBONN_evm.TU.Sc2ySwM_228.1956,
AagrBONN_evm.TU.Sc2ySwM_362.101, AagrBONN_evm.TU.Sc2ySwM_369.15, AagrBONN_evm.TU.Sc2ySwM_117.4131, AagrBONN_evm.TU.Sc2ySwM_369.227, AagrBONN_evm.TU.Sc2ySwM_228.3253, AagrBONN_evm.TU.Sc2ySwM_228.4823, AagrBONN_evm.TU.Sc2ySwM_228.1963, AagrBONN_evm.TU.Sc2ySwM_369.594, AagrBONN_evm.TU.Sc2ySwM_344.3489, AagrBONN_evm.TU.Sc2ySwM_117.2906, AagrBONN_evm.TU.Sc2ySwM_368.1172, AagrBONN_evm.TU.Sc2ySwM_368.3303, AagrBONN_evm.TU.Sc2ySwM_362.167, AagrBONN_evm.TU.Sc2ySwM_362.104__105, AagrBONN_evm.TU.Sc2ySwM_369.30, AagrBONN_evm.TU.Sc2ySwM_117.4175, AagrBONN_evm.TU.Sc2ySwM_228.169, AagrBONN_evm.TU.Sc2ySwM_228.3536, AagrBONN_evm.TU.Sc2ySwM_368.112, AagrBONN_evm.TU.Sc2ySwM_344.4514, AagrBONN_evm.TU.Sc2ySwM_228.170, AagrBONN_evm.TU.Sc2ySwM_344.105, AagrBONN_evm.TU.Sc2ySwM_368.1867, AagrBONN_evm.TU.Sc2ySwM_117.4133, AagrBONN_evm.TU.Sc2ySwM_344.5616,
AagrBONN_evm.TU.Sc2ySwM_344.4929, AagrBONN_evm.TU.Sc2ySwM_340.336, AagrBONN_evm.TU.Sc2ySwM_362.474, AagrBONN_evm.TU.Sc2ySwM_228.5723, AagrBONN_evm.TU.Sc2ySwM_362.143, AagrBONN_evm.TU.Sc2ySwM_344.5054, AagrBONN_evm.TU.Sc2ySwM_228.5493, AagrBONN_evm.TU.Sc2ySwM_117.3167, AagrBONN_evm.TU.Sc2ySwM_368.2666, AagrBONN_evm.TU.Sc2ySwM_368.733, AagrBONN_evm.TU.Sc2ySwM_344.2449, AagrBONN_evm.TU.Sc2ySwM_19.21, AagrBONN_evm.TU.Sc2ySwM_228.61, AagrBONN_evm.TU.Sc2ySwM_362.565, AagrBONN_evm.TU.Sc2ySwM_344.5595, AagrBONN_evm.TU.Sc2ySwM_344.5640, AagrBONN_evm.TU.Sc2ySwM_344.4176__4177, AagrBONN_evm.TU.Sc2ySwM_344.116, AagrBONN_evm.TU.Sc2ySwM_368.2333, AagrBONN_evm.TU.Sc2ySwM_344.5627__5628, AagrBONN_evm.TU.Sc2ySwM_228.5689, AagrBONN_evm.TU.Sc2ySwM_368.1633, AagrBONN_evm.TU.Sc2ySwM_228.1265, AagrBONN_evm.TU.Sc2ySwM_228.4874, AagrBONN_evm.TU.Sc2ySwM_228.502,
AagrBONN_evm.TU.Sc2ySwM_228.5434, AagrBONN_evm.TU.Sc2ySwM_228.5856, AagrBONN_evm.TU.Sc2ySwM_117.4176, AagrBONN_evm.TU.Sc2ySwM_340.1592, AagrBONN_evm.TU.Sc2ySwM_344.4051, AagrBONN_evm.TU.Sc2ySwM_117.2653, AagrBONN_evm.TU.Sc2ySwM_344.4507, AagrBONN_evm.TU.Sc2ySwM_228.5928, AagrBONN_evm.TU.Sc2ySwM_340.2057, AagrBONN_evm.TU.Sc2ySwM_368.934, AagrBONN_evm.TU.Sc2ySwM_362.102, AagrBONN_evm.TU.Sc2ySwM_117.3166, AagrBONN_evm.TU.Sc2ySwM_340.140, AagrBONN_evm.TU.Sc2ySwM_362.1337, AagrBONN_evm.TU.Sc2ySwM_344.3523, AagrBONN_evm.TU.Sc2ySwM_117.3270, AagrBONN_evm.TU.Sc2ySwM_344.3, AagrBONN_evm.TU.Sc2ySwM_228.5655, AagrBONN_evm.TU.Sc2ySwM_362.191, AagrBONN_evm.TU.Sc2ySwM_228.5381, AagrBONN_evm.TU.Sc2ySwM_362.85, AagrBONN_evm.TU.Sc2ySwM_117.3215, AagrBONN_evm.TU.Sc2ySwM_117.655, AagrBONN_evm.TU.Sc2ySwM_344.1411, AagrBONN_evm.TU.Sc2ySwM_368.1829,
AagrBONN_evm.TU.Sc2ySwM_117.3529, AagrBONN_evm.TU.Sc2ySwM_362.894, AagrBONN_evm.TU.Sc2ySwM_228.5850, AagrBONN_evm.TU.Sc2ySwM_117.3315, AagrBONN_evm.TU.Sc2ySwM_126.4, AagrBONN_evm.TU.Sc2ySwM_344.3453, AagrBONN_evm.TU.Sc2ySwM_368.3152, AagrBONN_evm.TU.Sc2ySwM_344.1834, AagrBONN_evm.TU.Sc2ySwM_228.1751, AagrBONN_evm.TU.Sc2ySwM_340.597, AagrBONN_evm.TU.Sc2ySwM_369.231, AagrBONN_evm.TU.Sc2ySwM_228.5854, AagrBONN_evm.TU.Sc2ySwM_228.5564, AagrBONN_evm.TU.Sc2ySwM_344.4282, AagrBONN_evm.TU.Sc2ySwM_340.567, AagrBONN_evm.TU.Sc2ySwM_368.740, AagrBONN_evm.TU.Sc2ySwM_368.132, AagrBONN_evm.TU.Sc2ySwM_117.4151, AagrBONN_evm.TU.Sc2ySwM_340.433, AagrBONN_evm.TU.Sc2ySwM_228.2252, AagrBONN_evm.TU.Sc2ySwM_344.1334, AagrBONN_evm.TU.Sc2ySwM_362.91, AagrBONN_evm.TU.Sc2ySwM_362.329, AagrBONN_evm.TU.Sc2ySwM_228.1513, AagrBONN_evm.TU.Sc2ySwM_340.238,
AagrBONN_evm.TU.Sc2ySwM_340.571, AagrBONN_evm.TU.Sc2ySwM_228.5596, AagrBONN_evm.TU.Sc2ySwM_344.154, AagrBONN_evm.TU.Sc2ySwM_228.2086, AagrBONN_evm.TU.Sc2ySwM_368.2088, AagrBONN_evm.TU.Sc2ySwM_362.1787, AagrBONN_evm.TU.Sc2ySwM_117.4148, AagrBONN_evm.TU.Sc2ySwM_362.539__538, AagrBONN_evm.TU.Sc2ySwM_362.771, AagrBONN_evm.TU.Sc2ySwM_71.1, AagrBONN_evm.TU.Sc2ySwM_228.5845, AagrBONN_evm.TU.Sc2ySwM_369.536, AagrBONN_evm.TU.Sc2ySwM_228.5652, AagrBONN_evm.TU.Sc2ySwM_117.3917, AagrBONN_evm.TU.Sc2ySwM_368.3450, AagrBONN_evm.TU.Sc2ySwM_228.5944, AagrBONN_evm.TU.Sc2ySwM_362.2929, AagrBONN_evm.TU.Sc2ySwM_362.1434, AagrBONN_evm.TU.Sc2ySwM_340.1018, AagrBONN_evm.TU.Sc2ySwM_344.67, AagrBONN_evm.TU.Sc2ySwM_228.171, AagrBONN_evm.TU.Sc2ySwM_340.589, AagrBONN_evm.TU.Sc2ySwM_368.385, AagrBONN_evm.TU.Sc2ySwM_228.5370, AagrBONN_evm.TU.Sc2ySwM_228.1516,
AagrBONN_evm.TU.Sc2ySwM_362.96, AagrBONN_evm.TU.Sc2ySwM_228.3260, AagrBONN_evm.TU.Sc2ySwM_344.4793, AagrBONN_evm.TU.Sc2ySwM_344.4602, AagrBONN_evm.TU.Sc2ySwM_344.53, AagrBONN_evm.TU.Sc2ySwM_344.5048, AagrBONN_evm.TU.Sc2ySwM_344.5597, AagrBONN_evm.TU.Sc2ySwM_369.625, AagrBONN_evm.TU.Sc2ySwM_344.29, AagrBONN_evm.TU.Sc2ySwM_228.760, AagrBONN_evm.TU.Sc2ySwM_228.5873, AagrBONN_evm.TU.Sc2ySwM_340.560, AagrBONN_evm.TU.Sc2ySwM_338.11, AagrBONN_evm.TU.Sc2ySwM_362.383, AagrBONN_evm.TU.Sc2ySwM_344.3502, AagrBONN_evm.TU.Sc2ySwM_340.1646, AagrBONN_evm.TU.Sc2ySwM_228.5878, AagrBONN_evm.TU.Sc2ySwM_228.456, AagrBONN_evm.TU.Sc2ySwM_368.660, AagrBONN_evm.TU.Sc2ySwM_344.1535, AagrBONN_evm.TU.Sc2ySwM_344.2623, AagrBONN_evm.TU.Sc2ySwM_362.1798__1799, AagrBONN_evm.TU.Sc2ySwM_228.3259, AagrBONN_evm.TU.Sc2ySwM_362.84, AagrBONN_evm.TU.Sc2ySwM_362.1153,
AagrBONN_evm.TU.Sc2ySwM_368.2635, AagrBONN_evm.TU.Sc2ySwM_362.991, AagrBONN_evm.TU.Sc2ySwM_228.5930, AagrBONN_evm.TU.Sc2ySwM_344.4381, AagrBONN_evm.TU.Sc2ySwM_228.3846, AagrBONN_evm.TU.Sc2ySwM_117.3663, AagrBONN_evm.TU.Sc2ySwM_362.62, AagrBONN_evm.TU.Sc2ySwM_368.2386, AagrBONN_evm.TU.Sc2ySwM_368.1462, AagrBONN_evm.TU.Sc2ySwM_228.20, AagrBONN_evm.TU.Sc2ySwM_19.8, AagrBONN_evm.TU.Sc2ySwM_362.2696, AagrBONN_evm.TU.Sc2ySwM_228.5918, AagrBONN_evm.TU.Sc2ySwM_228.5591, AagrBONN_evm.TU.Sc2ySwM_362.1461, AagrBONN_evm.TU.Sc2ySwM_199.31, AagrBONN_evm.TU.Sc2ySwM_344.1270, AagrBONN_evm.TU.Sc2ySwM_228.5861, AagrBONN_evm.TU.Sc2ySwM_228.3929, AagrBONN_evm.TU.Sc2ySwM_368.113, AagrBONN_evm.TU.Sc2ySwM_340.593, AagrBONN_evm.TU.Sc2ySwM_117.3865, AagrBONN_evm.TU.Sc2ySwM_368.3380, AagrBONN_evm.TU.Sc2ySwM_344.2367, AagrBONN_evm.TU.Sc2ySwM_117.421,
AagrBONN_evm.TU.Sc2ySwM_117.3805, AagrBONN_evm.TU.Sc2ySwM_369.7, AagrBONN_evm.TU.Sc2ySwM_368.1946, AagrBONN_evm.TU.Sc2ySwM_117.3665, AagrBONN_evm.TU.Sc2ySwM_19.18, AagrBONN_evm.TU.Sc2ySwM_368.61, AagrBONN_evm.TU.Sc2ySwM_344.5630, AagrBONN_evm.TU.Sc2ySwM_228.1334, AagrBONN_evm.TU.Sc2ySwM_362.333, AagrBONN_evm.TU.Sc2ySwM_344.334, AagrBONN_evm.TU.Sc2ySwM_344.5669, AagrBONN_evm.TU.Sc2ySwM_228.2453, AagrBONN_evm.TU.Sc2ySwM_369.17, AagrBONN_evm.TU.Sc2ySwM_117.4158, AagrBONN_evm.TU.Sc2ySwM_340.506, AagrBONN_evm.TU.Sc2ySwM_117.3622, AagrBONN_evm.TU.Sc2ySwM_369.228, AagrBONN_evm.TU.Sc2ySwM_117.2529, AagrBONN_evm.TU.Sc2ySwM_368.3246, AagrBONN_evm.TU.Sc2ySwM_228.4452, AagrBONN_evm.TU.Sc2ySwM_228.4598, AagrBONN_evm.TU.Sc2ySwM_368.2689, AagrBONN_evm.TU.Sc2ySwM_368.110, AagrBONN_evm.TU.Sc2ySwM_362.82, AagrBONN_evm.TU.Sc2ySwM_362.86,
AagrBONN_evm.TU.Sc2ySwM_344.5, AagrBONN_evm.TU.Sc2ySwM_362.117, AagrBONN_evm.TU.Sc2ySwM_228.4944, AagrBONN_evm.TU.Sc2ySwM_362.764, AagrBONN_evm.TU.Sc2ySwM_368.2383, AagrBONN_evm.TU.Sc2ySwM_344.3541, AagrBONN_evm.TU.Sc2ySwM_369.47, AagrBONN_evm.TU.Sc2ySwM_362.537, AagrBONN_evm.TU.Sc2ySwM_228.5955, AagrBONN_evm.TU.Sc2ySwM_340.596, AagrBONN_evm.TU.Sc2ySwM_228.4754, AagrBONN_evm.TU.Sc2ySwM_369.146, AagrBONN_evm.TU.Sc2ySwM_362.1313, AagrBONN_evm.TU.Sc2ySwM_344.5604, AagrBONN_evm.TU.Sc2ySwM_369.593, AagrBONN_evm.TU.Sc2ySwM_344.1, AagrBONN_evm.TU.Sc2ySwM_117.805, AagrBONN_evm.TU.Sc2ySwM_344.3487, AagrBONN_evm.TU.Sc2ySwM_344.4964, AagrBONN_evm.TU.Sc2ySwM_344.102, AagrBONN_evm.TU.Sc2ySwM_117.348, AagrBONN_evm.TU.Sc2ySwM_368.3321, AagrBONN_evm.TU.Sc2ySwM_362.206, AagrBONN_evm.TU.Sc2ySwM_344.3925, AagrBONN_evm.TU.Sc2ySwM_228.2907,
AagrBONN_evm.TU.Sc2ySwM_368.464, AagrBONN_evm.TU.Sc2ySwM_368.731, AagrBONN_evm.TU.Sc2ySwM_344.4511__4512, AagrBONN_evm.TU.Sc2ySwM_228.140, AagrBONN_evm.TU.Sc2ySwM_369.226, AagrBONN_evm.TU.Sc2ySwM_117.4164, AagrBONN_evm.TU.Sc2ySwM_368.2542, AagrBONN_evm.TU.Sc2ySwM_117.111, AagrBONN_evm.TU.Sc2ySwM_368.392, AagrBONN_evm.TU.Sc2ySwM_369.28, AagrBONN_evm.TU.Sc2ySwM_340.770, AagrBONN_evm.TU.Sc2ySwM_368.651, AagrBONN_evm.TU.Sc2ySwM_228.5721, AagrBONN_evm.TU.Sc2ySwM_340.629, AagrBONN_evm.TU.Sc2ySwM_228.2631, AagrBONN_evm.TU.Sc2ySwM_117.2441, AagrBONN_evm.TU.Sc2ySwM_228.4862, AagrBONN_evm.TU.Sc2ySwM_368.93, AagrBONN_evm.TU.Sc2ySwM_362.1339, AagrBONN_evm.TU.Sc2ySwM_228.3933, AagrBONN_evm.TU.Sc2ySwM_117.416, AagrBONN_evm.TU.Sc2ySwM_199.30, AagrBONN_evm.TU.Sc2ySwM_228.2750, AagrBONN_evm.TU.Sc2ySwM_228.2253, AagrBONN_evm.TU.Sc2ySwM_344.3500,
AagrBONN_evm.TU.Sc2ySwM_344.5596, AagrBONN_evm.TU.Sc2ySwM_362.80, AagrBONN_evm.TU.Sc2ySwM_362.48, AagrBONN_evm.TU.Sc2ySwM_368.155, AagrBONN_evm.TU.Sc2ySwM_117.3577, AagrBONN_evm.TU.Sc2ySwM_228.5935, AagrBONN_evm.TU.Sc2ySwM_368.1923, AagrBONN_evm.TU.Sc2ySwM_368.3242, AagrBONN_evm.TU.Sc2ySwM_117.2420, AagrBONN_evm.TU.Sc2ySwM_362.68, AagrBONN_evm.TU.Sc2ySwM_362.92, AagrBONN_evm.TU.Sc2ySwM_369.82, AagrBONN_evm.TU.Sc2ySwM_368.2365, AagrBONN_evm.TU.Sc2ySwM_344.5622, AagrBONN_evm.TU.Sc2ySwM_344.178, AagrBONN_evm.TU.Sc2ySwM_228.862, AagrBONN_evm.TU.Sc2ySwM_228.4457, AagrBONN_evm.TU.Sc2ySwM_117.1150, AagrBONN_evm.TU.Sc2ySwM_228.759, AagrBONN_evm.TU.Sc2ySwM_368.1607, AagrBONN_evm.TU.Sc2ySwM_228.4316, AagrBONN_evm.TU.Sc2ySwM_228.5221, AagrBONN_evm.TU.Sc2ySwM_117.4095, AagrBONN_evm.TU.Sc2ySwM_369.33, AagrBONN_evm.TU.Sc2ySwM_228.172,
AagrBONN_evm.TU.Sc2ySwM_117.1085, AagrBONN_evm.TU.Sc2ySwM_228.5853, AagrBONN_evm.TU.Sc2ySwM_228.5576, AagrBONN_evm.TU.Sc2ySwM_368.704, AagrBONN_evm.TU.Sc2ySwM_368.666, AagrBONN_evm.TU.Sc2ySwM_228.5593, AagrBONN_evm.TU.Sc2ySwM_228.5838, AagrBONN_evm.TU.Sc2ySwM_368.60, AagrBONN_evm.TU.Sc2ySwM_228.4311, AagrBONN_evm.TU.Sc2ySwM_344.1431, AagrBONN_evm.TU.Sc2ySwM_344.104, AagrBONN_evm.TU.Sc2ySwM_228.427, AagrBONN_evm.TU.Sc2ySwM_340.479, AagrBONN_evm.TU.Sc2ySwM_340.1439, AagrBONN_evm.TU.Sc2ySwM_228.3058, AagrBONN_evm.TU.Sc2ySwM_228.2905__2906, AagrBONN_evm.TU.Sc2ySwM_368.2804, AagrBONN_evm.TU.Sc2ySwM_368.2235, AagrBONN_evm.TU.Sc2ySwM_228.4984, AagrBONN_evm.TU.Sc2ySwM_340.630, AagrBONN_evm.TU.Sc2ySwM_228.5645, AagrBONN_evm.TU.Sc2ySwM_117.3811, AagrBONN_evm.TU.Sc2ySwM_117.3526, AagrBONN_evm.TU.Sc2ySwM_228.4307, AagrBONN_evm.TU.Sc2ySwM_344.3486,
AagrBONN_evm.TU.Sc2ySwM_369.335, AagrBONN_evm.TU.Sc2ySwM_344.658, AagrBONN_evm.TU.Sc2ySwM_228.5687, AagrBONN_evm.TU.Sc2ySwM_362.1224, AagrBONN_evm.TU.Sc2ySwM_369.595, AagrBONN_evm.TU.Sc2ySwM_117.469, AagrBONN_evm.TU.Sc2ySwM_369.359, AagrBONN_evm.TU.Sc2ySwM_228.1758, AagrBONN_evm.TU.Sc2ySwM_368.187, AagrBONN_evm.TU.Sc2ySwM_368.2686, AagrBONN_evm.TU.Sc2ySwM_344.1533, AagrBONN_evm.TU.Sc2ySwM_368.2629, AagrBONN_evm.TU.Sc2ySwM_228.3697, AagrBONN_evm.TU.Sc2ySwM_228.76, AagrBONN_evm.TU.Sc2ySwM_117.430, AagrBONN_evm.TU.Sc2ySwM_228.3505, AagrBONN_evm.TU.Sc2ySwM_344.5643, AagrBONN_evm.TU.Sc2ySwM_368.1581, AagrBONN_evm.TU.Sc2ySwM_368.3037, AagrBONN_evm.TU.Sc2ySwM_228.3093, AagrBONN_evm.TU.Sc2ySwM_344.5582__5583, AagrBONN_evm.TU.Sc2ySwM_117.3843, AagrBONN_evm.TU.Sc2ySwM_228.3424, AagrBONN_evm.TU.Sc2ySwM_344.109, AagrBONN_evm.TU.Sc2ySwM_117.3918,
AagrBONN_evm.TU.Sc2ySwM_344.3194, AagrBONN_evm.TU.Sc2ySwM_344.5089, AagrBONN_evm.TU.Sc2ySwM_368.2568, AagrBONN_evm.TU.Sc2ySwM_228.5871, AagrBONN_evm.TU.Sc2ySwM_362.58, AagrBONN_evm.TU.Sc2ySwM_228.5851, AagrBONN_evm.TU.Sc2ySwM_368.107, AagrBONN_evm.TU.Sc2ySwM_344.5656, AagrBONN_evm.TU.Sc2ySwM_362.165, AagrBONN_evm.TU.Sc2ySwM_228.2591, AagrBONN_evm.TU.Sc2ySwM_369.415, AagrBONN_evm.TU.Sc2ySwM_362.480, AagrBONN_evm.TU.Sc2ySwM_344.5637, AagrBONN_evm.TU.Sc2ySwM_344.337, AagrBONN_evm.TU.Sc2ySwM_344.5163, AagrBONN_evm.TU.Sc2ySwM_228.165, AagrBONN_evm.TU.Sc2ySwM_344.5204, AagrBONN_evm.TU.Sc2ySwM_228.5855, AagrBONN_evm.TU.Sc2ySwM_344.5624, AagrBONN_evm.TU.Sc2ySwM_340.508, AagrBONN_evm.TU.Sc2ySwM_228.1117, AagrBONN_evm.TU.Sc2ySwM_344.3947, AagrBONN_evm.TU.Sc2ySwM_362.558, AagrBONN_evm.TU.Sc2ySwM_228.3650, AagrBONN_evm.TU.Sc2ySwM_228.2904,
AagrBONN_evm.TU.Sc2ySwM_228.174, AagrBONN_evm.TU.Sc2ySwM_228.162, AagrBONN_evm.TU.Sc2ySwM_340.515, AagrBONN_evm.TU.Sc2ySwM_208.5, AagrBONN_evm.TU.Sc2ySwM_117.3823, AagrBONN_evm.TU.Sc2ySwM_117.4191, AagrBONN_evm.TU.Sc2ySwM_228.18, AagrBONN_evm.TU.Sc2ySwM_344.65, AagrBONN_evm.TU.Sc2ySwM_344.3539, AagrBONN_evm.TU.Sc2ySwM_340.1653, AagrBONN_evm.TU.Sc2ySwM_228.2458, AagrBONN_evm.TU.Sc2ySwM_362.1342, AagrBONN_evm.TU.Sc2ySwM_228.4315, AagrBONN_evm.TU.Sc2ySwM_369.222, AagrBONN_evm.TU.Sc2ySwM_228.168, AagrBONN_evm.TU.Sc2ySwM_344.62, AagrBONN_evm.TU.Sc2ySwM_228.5218, AagrBONN_evm.TU.Sc2ySwM_344.54, AagrBONN_evm.TU.Sc2ySwM_362.88, AagrBONN_evm.TU.Sc2ySwM_368.2066, AagrBONN_evm.TU.Sc2ySwM_362.51, AagrBONN_evm.TU.Sc2ySwM_344.4950, AagrBONN_evm.TU.Sc2ySwM_344.114, AagrBONN_evm.TU.Sc2ySwM_228.5858, AagrBONN_evm.TU.Sc2ySwM_368.2684,
AagrBONN_evm.TU.Sc2ySwM_368.2645, AagrBONN_evm.TU.Sc2ySwM_344.5087, AagrBONN_evm.TU.Sc2ySwM_344.5650, AagrBONN_evm.TU.Sc2ySwM_362.2928, AagrBONN_evm.TU.Sc2ySwM_368.3322, AagrBONN_evm.TU.Sc2ySwM_228.1642, AagrBONN_evm.TU.Sc2ySwM_362.1344, AagrBONN_evm.TU.Sc2ySwM_344.5052, AagrBONN_evm.TU.Sc2ySwM_228.1958, AagrBONN_evm.TU.Sc2ySwM_228.66, AagrBONN_evm.TU.Sc2ySwM_117.1747, AagrBONN_evm.TU.Sc2ySwM_362.122, AagrBONN_evm.TU.Sc2ySwM_369.145, AagrBONN_evm.TU.Sc2ySwM_344.3499, AagrBONN_evm.TU.Sc2ySwM_228.5217, AagrBONN_evm.TU.Sc2ySwM_368.2132, AagrBONN_evm.TU.Sc2ySwM_228.2632, AagrBONN_evm.TU.Sc2ySwM_117.3132, AagrBONN_evm.TU.Sc2ySwM_228.5372, AagrBONN_evm.TU.Sc2ySwM_117.1383, AagrBONN_evm.TU.Sc2ySwM_117.2485, AagrBONN_evm.TU.Sc2ySwM_368.2139, AagrBONN_evm.TU.Sc2ySwM_344.3497, AagrBONN_evm.TU.Sc2ySwM_368.2402, AagrBONN_evm.TU.Sc2ySwM_362.38__39,
AagrBONN_evm.TU.Sc2ySwM_117.1428, AagrBONN_evm.TU.Sc2ySwM_344.83, AagrBONN_evm.TU.Sc2ySwM_340.623, AagrBONN_evm.TU.Sc2ySwM_228.5577, AagrBONN_evm.TU.Sc2ySwM_344.5660, AagrBONN_evm.TU.Sc2ySwM_340.373, AagrBONN_evm.TU.Sc2ySwM_228.5646, AagrBONN_evm.TU.Sc2ySwM_228.593, AagrBONN_evm.TU.Sc2ySwM_340.631, AagrBONN_evm.TU.Sc2ySwM_362.1797, AagrBONN_evm.TU.Sc2ySwM_344.5642, AagrBONN_evm.TU.Sc2ySwM_340.518, AagrBONN_evm.TU.Sc2ySwM_338.15, AagrBONN_evm.TU.Sc2ySwM_344.4943, AagrBONN_evm.TU.Sc2ySwM_228.5833, AagrBONN_evm.TU.Sc2ySwM_368.2400, AagrBONN_evm.TU.Sc2ySwM_340.786, AagrBONN_evm.TU.Sc2ySwM_368.3290, AagrBONN_evm.TU.Sc2ySwM_228.3706, AagrBONN_evm.TU.Sc2ySwM_344.157, AagrBONN_evm.TU.Sc2ySwM_344.113, AagrBONN_evm.TU.Sc2ySwM_362.121, AagrBONN_evm.TU.Sc2ySwM_228.5226, AagrBONN_evm.TU.Sc2ySwM_368.729__730, AagrBONN_evm.TU.Sc2ySwM_117.2614,
AagrBONN_evm.TU.Sc2ySwM_362.72, AagrBONN_evm.TU.Sc2ySwM_344.5638, AagrBONN_evm.TU.Sc2ySwM_228.4422, AagrBONN_evm.TU.Sc2ySwM_368.62, AagrBONN_evm.TU.Sc2ySwM_368.2387, AagrBONN_evm.TU.Sc2ySwM_117.4156, AagrBONN_evm.TU.Sc2ySwM_344.649, AagrBONN_evm.TU.Sc2ySwM_228.5916, AagrBONN_evm.TU.Sc2ySwM_340.682, AagrBONN_evm.TU.Sc2ySwM_344.4183, AagrBONN_evm.TU.Sc2ySwM_228.4667, AagrBONN_evm.TU.Sc2ySwM_344.1847, AagrBONN_evm.TU.Sc2ySwM_344.66, AagrBONN_evm.TU.Sc2ySwM_117.4069, AagrBONN_evm.TU.Sc2ySwM_362.1340, AagrBONN_evm.TU.Sc2ySwM_369.91, AagrBONN_evm.TU.Sc2ySwM_362.326, AagrBONN_evm.TU.Sc2ySwM_368.103, AagrBONN_evm.TU.Sc2ySwM_362.1341, AagrBONN_evm.TU.Sc2ySwM_228.5926, AagrBONN_evm.TU.Sc2ySwM_117.2439, AagrBONN_evm.TU.Sc2ySwM_362.183, AagrBONN_evm.TU.Sc2ySwM_228.5371, AagrBONN_evm.TU.Sc2ySwM_362.648, AagrBONN_evm.TU.Sc2ySwM_228.2596,
AagrBONN_evm.TU.Sc2ySwM_228.2871, AagrBONN_evm.TU.Sc2ySwM_228.3005, AagrBONN_evm.TU.Sc2ySwM_344.5049, AagrBONN_evm.TU.Sc2ySwM_340.1406, AagrBONN_evm.TU.Sc2ySwM_340.435, AagrBONN_evm.TU.Sc2ySwM_117.2403, AagrBONN_evm.TU.Sc2ySwM_344.5589, AagrBONN_evm.TU.Sc2ySwM_368.143, AagrBONN_evm.TU.Sc2ySwM_228.1962, AagrBONN_evm.TU.Sc2ySwM_228.1294, AagrBONN_evm.TU.Sc2ySwM_344.2227, AagrBONN_evm.TU.Sc2ySwM_117.404, AagrBONN_evm.TU.Sc2ySwM_228.5688, AagrBONN_evm.TU.Sc2ySwM_228.4406, AagrBONN_evm.TU.Sc2ySwM_114.29, AagrBONN_evm.TU.Sc2ySwM_344.3783, AagrBONN_evm.TU.Sc2ySwM_344.3926, AagrBONN_evm.TU.Sc2ySwM_362.559, AagrBONN_evm.TU.Sc2ySwM_344.5666, AagrBONN_evm.TU.Sc2ySwM_117.3842, AagrBONN_evm.TU.Sc2ySwM_340.581, AagrBONN_evm.TU.Sc2ySwM_228.5367, AagrBONN_evm.TU.Sc2ySwM_368.2404, AagrBONN_evm.TU.Sc2ySwM_228.3934, AagrBONN_evm.TU.Sc2ySwM_228.5912,
AagrBONN_evm.TU.Sc2ySwM_59.3, AagrBONN_evm.TU.Sc2ySwM_340.676, AagrBONN_evm.TU.Sc2ySwM_228.5923, AagrBONN_evm.TU.Sc2ySwM_362.652, AagrBONN_evm.TU.Sc2ySwM_228.5223, AagrBONN_evm.TU.Sc2ySwM_362.78, AagrBONN_evm.TU.Sc2ySwM_362.184, AagrBONN_evm.TU.Sc2ySwM_368.76, AagrBONN_evm.TU.Sc2ySwM_368.1171, AagrBONN_evm.TU.Sc2ySwM_369.22, AagrBONN_evm.TU.Sc2ySwM_362.109, AagrBONN_evm.TU.Sc2ySwM_344.4513, AagrBONN_evm.TU.Sc2ySwM_344.4695, AagrBONN_evm.TU.Sc2ySwM_338.19, AagrBONN_evm.TU.Sc2ySwM_344.4275, AagrBONN_evm.TU.Sc2ySwM_228.4600, AagrBONN_evm.TU.Sc2ySwM_362.1265, AagrBONN_evm.TU.Sc2ySwM_344.3133, AagrBONN_evm.TU.Sc2ySwM_340.588, AagrBONN_evm.TU.Sc2ySwM_228.67, AagrBONN_evm.TU.Sc2ySwM_368.2405, AagrBONN_evm.TU.Sc2ySwM_368.59, AagrBONN_evm.TU.Sc2ySwM_228.1217, AagrBONN_evm.TU.Sc2ySwM_340.372, AagrBONN_evm.TU.Sc2ySwM_340.575,
AagrBONN_evm.TU.Sc2ySwM_228.5874, AagrBONN_evm.TU.Sc2ySwM_368.53, AagrBONN_evm.TU.Sc2ySwM_228.62, AagrBONN_evm.TU.Sc2ySwM_117.3487, AagrBONN_evm.TU.Sc2ySwM_114.37, AagrBONN_evm.TU.Sc2ySwM_368.2398, AagrBONN_evm.TU.Sc2ySwM_117.4150, AagrBONN_evm.TU.Sc2ySwM_228.1959, AagrBONN_evm.TU.Sc2ySwM_368.2865, AagrBONN_evm.TU.Sc2ySwM_94.9, AagrBONN_evm.TU.Sc2ySwM_228.5347, AagrBONN_evm.TU.Sc2ySwM_228.4399, AagrBONN_evm.TU.Sc2ySwM_228.953, AagrBONN_evm.TU.Sc2ySwM_344.127__128, AagrBONN_evm.TU.Sc2ySwM_340.607, AagrBONN_evm.TU.Sc2ySwM_368.1901, AagrBONN_evm.TU.Sc2ySwM_344.1358, AagrBONN_evm.TU.Sc2ySwM_344.335__336, AagrBONN_evm.TU.Sc2ySwM_228.5921, AagrBONN_evm.TU.Sc2ySwM_228.3827, AagrBONN_evm.TU.Sc2ySwM_117.4116, AagrBONN_evm.TU.Sc2ySwM_228.5815, AagrBONN_evm.TU.Sc2ySwM_362.176, AagrBONN_evm.TU.Sc2ySwM_368.157, AagrBONN_evm.TU.Sc2ySwM_117.4157,
AagrBONN_evm.TU.Sc2ySwM_368.1210, AagrBONN_evm.TU.Sc2ySwM_344.111, AagrBONN_evm.TU.Sc2ySwM_228.5929, AagrBONN_evm.TU.Sc2ySwM_344.2297, AagrBONN_evm.TU.Sc2ySwM_228.4458, AagrBONN_evm.TU.Sc2ySwM_228.5937, AagrBONN_evm.TU.Sc2ySwM_117.4147, AagrBONN_evm.TU.Sc2ySwM_369.144, AagrBONN_evm.TU.Sc2ySwM_340.1180, AagrBONN_evm.TU.Sc2ySwM_344.5652, AagrBONN_evm.TU.Sc2ySwM_344.74, AagrBONN_evm.TU.Sc2ySwM_362.580, AagrBONN_evm.TU.Sc2ySwM_228.63, AagrBONN_evm.TU.Sc2ySwM_199.28, AagrBONN_evm.TU.Sc2ySwM_340.1651, AagrBONN_evm.TU.Sc2ySwM_344.58, AagrBONN_evm.TU.Sc2ySwM_368.728, AagrBONN_evm.TU.Sc2ySwM_340.520, AagrBONN_evm.TU.Sc2ySwM_362.114, AagrBONN_evm.TU.Sc2ySwM_362.41, AagrBONN_evm.TU.Sc2ySwM_344.4144, AagrBONN_evm.TU.Sc2ySwM_228.573, AagrBONN_evm.TU.Sc2ySwM_117.3391

Identifier: 13.5.5
Parent bin: Cell cycle organisation > organellar DNA replication
Child terms with annotated genes: Cell cycle organisation > organellar DNA replication > single-stranded DNA (ssDNA) maintenance > ssDNA-binding protein (SSB) (1); Cell cycle organisation > organellar DNA replication > single-stranded DNA (ssDNA) maintenance > ssDNA-binding protein (OSB) (623)
